One subsystem of E_coli_KTE31_388739.3_r30_removed (MGXlab/DNNGIOR), a genome-scale metabolic model of Roseobacter sp. SK209-2-6: 9 reactions and 9 genes.
The model file names no subsystems; reactions are grouped by the subsystem or pathway that their identifiers have in BiGG, VMH, KEGG or MetaCyc, so a group may be only a fragment of its pathway.

reaction | equation | compartment | EC | gene rule | PMID
Nicotinamide amidohydrolase | Nicotinamide + H2O → Niacin + NH3 | cytosol | 3.5.1.19, 3.5.1.4 | fig|388739.3.peg.4061 | -
Nicotinate D-ribonucleoside:orthophosphate ribosyltransferase | Phosphate + Nicotinate D-ribonucleoside ⇌ H+ + Niacin + Ribose 1-phosphate | cytosol | 2.4.2.1 | fig|388739.3.peg.3593 | -
Nicotinate D-ribonucleotide:diphosphate phosphoribosyltransferase | PPi + Nicotinate ribonucleotide ⇌ PRPP + Niacin | cytosol | 2.4.2.11 | fig|388739.3.peg.4059 | -
NAD+ phosphohydrolase | H2O + NAD → AMP + 2 H+ + Nicotinamide ribonucleotide | cytosol | 3.6.1.22, 3.6.1.9 | fig|388739.3.peg.2666 | -
Nicotinamide ribonucleotide phosphohydrolase | Nicotinamide ribonucleotide + H2O → N-Ribosylnicotinamide + Phosphate | cytosol | 3.1.3.5 | fig|388739.3.peg.3837 or fig|388739.3.peg.3516 | -
Nicotinamide-D-ribonucleotide amidohydrolase | H2O + Nicotinamide ribonucleotide ⇌ NH3 + Nicotinate ribonucleotide | cytosol | 3.5.1.42 | fig|388739.3.peg.850 | -
ATP:nicotinamide-nucleotide adenylyltransferase | ATP + Nicotinate ribonucleotide ⇌ Deamido-NAD + PPi | cytosol | 2.7.7.1, 2.7.7.18 | fig|388739.3.peg.578 | -
deamido-NAD+:ammonia ligase (AMP-forming) | ATP + NH3 + Deamido-NAD → NAD + PPi + AMP + 2 H+ | cytosol | 6.3.1.5, 6.3.5.1 | fig|388739.3.peg.652 | -
ATP:nicotinamide-nucleotide adenylyltransferase | ATP + Nicotinamide ribonucleotide → NAD + PPi | cytosol | 2.7.7.1, 2.7.7.18 | fig|388739.3.peg.578 | -

Genes: fig|388739.3.peg.3837, fig|388739.3.peg.3516, fig|388739.3.peg.850, fig|388739.3.peg.4061, fig|388739.3.peg.578, fig|388739.3.peg.2666, fig|388739.3.peg.3593, fig|388739.3.peg.4059, fig|388739.3.peg.652

Subsystem: Nicotinate and nicotinamide metabolism